Organism: Equus caballus. Proteins placed by automatic annotation (unreviewed entries).

Sub-pathway: pyridoxal 5'-phosphate from pyridoxal
Step 1 of 1: pyridoxal kinase (EC 2.7.1.35). Genes: PDXK (F7BKA2)
  pyridoxal + ATP = pyridoxal 5'-phosphate + ADP + H(+) [RHEA:10224]
  pyridoxamine + ATP = pyridoxamine 5'-phosphate + ADP + H(+) [RHEA:25104]
  pyridoxine + ATP = pyridoxine 5'-phosphate + ADP + H(+) [RHEA:25108]

Sub-pathway: pyridoxal 5'-phosphate from pyridoxine 5'-phosphate
Step 1 of 1: pyridoxal 5'-phosphate synthase (EC 1.4.3.5). Genes: PNPO (F7C4G6)
  pyridoxine 5'-phosphate + O2 = pyridoxal 5'-phosphate + H2O2 [RHEA:15149]
  pyridoxamine 5'-phosphate + O2 + H2O = pyridoxal 5'-phosphate + H2O2 + NH4(+) [RHEA:15817]

Pathway: pyridoxal 5'-phosphate salvage (cofactor metabolism) in Equus caballus.
